Organism: Listeria monocytogenes 10403S
Source: 10403s_RastCyc 1.0.2.1
This pathway was predicted computationally in this organism.

Steps:
1. D-fructose 6-phosphate + L-glutamine => D-glucosamine 6-phosphate + L-glutamate (EC 2.6.1.16)
   enzyme: putative glucosamine-fructose-6-phosphate aminotransferase, encoded by LMRG_01147, LMRG_02464
   enzyme: Putative glucosamine-fructose-6-phosphate aminotransferase, encoded by LMRG_01146
   enzyme: Glucosamine--fructose-6-phosphate aminotransferase [isomerizing] (EC 2.6.1.16), encoded by LMRG_00415
2. D-glucosamine 1-phosphate => D-glucosamine 6-phosphate (EC 5.4.2.10)
   enzyme: Phosphoglucosamine mutase (EC 5.4.2.10), encoded by LMRG_01272
3. D-glucosamine 1-phosphate + acetyl-CoA => H+ + N-acetyl-α-D-glucosamine 1-phosphate + coenzyme A (EC 2.3.1.157)
   enzyme: N-acetylglucosamine-1-phosphate uridyltransferase (EC 2.7.7.23) / Glucosamine-1-phosphate N-acetyltransferase (EC 2.3.1.157), encoded by LMRG_02620
4. H+ + N-acetyl-α-D-glucosamine 1-phosphate + UTP => UDP-N-acetyl-α-D-glucosamine + diphosphate (EC 2.7.7.23)
   enzyme: N-acetylglucosamine-1-phosphate uridyltransferase (EC 2.7.7.23) / Glucosamine-1-phosphate N-acetyltransferase (EC 2.3.1.157), encoded by LMRG_02620

Genes (6): LMRG_01147, LMRG_01146, LMRG_02464, LMRG_00415, LMRG_01272, LMRG_02620

This is the pathway UDP-N-acetyl-D-glucosamine biosynthesis I

Identifier: UDPNAGSYN-PWY
Synonyms: UDP-N-acetyl-D-glucosamine biosynthesis
Pathway class: O-Antigen Biosynthesis; UDP-N-acetyl-D-glucosamine Biosynthesis
Part of: O-antigen building blocks biosynthesis (E. coli)
Evidence: computational
